Peptide metabolism in Propionibacterium namnetense SK182B JCVI
Subsystem of AGORA2 Propionibacterium namnetense SK182B JCVI, a genome-scale metabolic model of Propionibacterium namnetense SK182B JCVI, version 2.01. It holds 18 reactions and 3 genes.
Reactions are grouped by the subsystem they have in other AGORA2 strains.

1. Hydrolysis of L-alanyl-L-aspartate, EC 3.4.11.23
   L-alanyl-L-aspartate + Water <-> L-alanine + L-aspartate  (cytoplasm)
   Genes: HMPREF1162_RS05395 or HMPREF1162_RS08695 or HMPREF1162_RS03800
   MetaNetX MNXR63966

2. Hydrolysis of L-alanyl-L-glutamine, EC 3.4.11.23
   L-alanyl-L-glutamine + Water <-> L-alanine + L-glutamine  (cytoplasm)
   Genes: HMPREF1162_RS08695 or HMPREF1162_RS05395 or HMPREF1162_RS03800
   MetaNetX MNXR63967

3. Hydrolysis of L-alanyl-L-glutamate, EC 3.4.11.23
   L-alanyl-L-glutamate + Water <-> L-alanine + L-glutamate  (cytoplasm)
   Genes: HMPREF1162_RS08695 or HMPREF1162_RS05395 or HMPREF1162_RS03800
   MetaNetX MNXR46338

4. Hydrolysis of L-alanylglycine, EC 3.4.11.23
   L-alanylglycine + Water <-> L-alanine + Glycine  (cytoplasm)
   Genes: HMPREF1162_RS05395 or HMPREF1162_RS08695 or HMPREF1162_RS03800
   MetaNetX MNXR63968

5. Hydrolysis of L-alanyl-L-histidine, EC 3.4.11.23
   L-alanyl-L-histidine + Water <-> L-alanine + L-histidine  (cytoplasm)
   Genes: HMPREF1162_RS08695 or HMPREF1162_RS05395 or HMPREF1162_RS03800
   MetaNetX MNXR63969

6. Hydrolysis of L-alanyl-L-leucine, EC 3.4.11.23
   L-alanyl-L-leucine + Water <-> L-alanine + L-leucine  (cytoplasm)
   Genes: HMPREF1162_RS05395 or HMPREF1162_RS08695 or HMPREF1162_RS03800
   MetaNetX MNXR14387

7. Hydrolysis of L-alanyl-L-threonine, EC 3.4.11.23
   L-alanyl-L-threonine + Water <-> L-alanine + L-threonine  (cytoplasm)
   Genes: HMPREF1162_RS08695 or HMPREF1162_RS05395 or HMPREF1162_RS03800
   MetaNetX MNXR80879

8. Hydrolysis of L-methionyl-L-alanine, EC 3.4.11.23
   Water + L-methionyl-L-alanine <-> L-alanine + L-methionine  (cytoplasm)
   Genes: HMPREF1162_RS08695 or HMPREF1162_RS05395 or HMPREF1162_RS03800
   MetaNetX MNXR80876

9. Hydrolysis of Glycyl-L-methionine, EC 3.4.11.23
   Glycyl-L-methionine + Water <-> Glycine + L-methionine  (cytoplasm)
   Genes: HMPREF1162_RS08695 or HMPREF1162_RS05395 or HMPREF1162_RS03800
   MetaNetX MNXR63965

10. Hydrolysis of Glycyl-L-asparagine, EC 3.4.11.23
   Glycyl-L-asparagine + Water <-> L-asparagine + Glycine  (cytoplasm)
   Genes: HMPREF1162_RS05395 or HMPREF1162_RS08695 or HMPREF1162_RS03800
   MetaNetX MNXR63971

11. Hydrolysis of Glycyl-L-aspartate, EC 3.4.11.23
   Glycyl-L-aspartate + Water <-> L-aspartate + Glycine  (cytoplasm)
   Genes: HMPREF1162_RS08695 or HMPREF1162_RS05395 or HMPREF1162_RS03800
   MetaNetX MNXR63975

12. Hydrolysis of Glycyl-L-glutamine, EC 3.4.11.23
   Glycyl-L-glutamine + Water <-> L-glutamine + Glycine  (cytoplasm)
   Genes: HMPREF1162_RS08695 or HMPREF1162_RS05395 or HMPREF1162_RS03800
   MetaNetX MNXR63972

13. Hydrolysis of Glycyl-L-glutamate, EC 3.4.11.23
   Glycyl-L-glutamate + Water <-> L-glutamate + Glycine  (cytoplasm)
   Genes: HMPREF1162_RS05395 or HMPREF1162_RS08695 or HMPREF1162_RS03800
   MetaNetX MNXR63973

14. Hydrolysis of Glycylleucine, EC 3.4.11.2
   Glycylleucine + Water <-> Glycine + L-leucine  (cytoplasm)
   Genes: HMPREF1162_RS08695 or HMPREF1162_RS05395 or HMPREF1162_RS03800
   MetaNetX MNXR100349

15. Hydrolysis of Glycylphenylalanine, EC 3.4.11.2
   Glycylphenylalanine + Water <-> Glycine + L-phenylalanine  (cytoplasm)
   Genes: HMPREF1162_RS08695 or HMPREF1162_RS05395 or HMPREF1162_RS03800
   MetaNetX MNXR100357

16. Hydrolysis of Prolylglycine, EC 3.4.13.18
   Glycylproline + Water <-> Glycine + L-proline  (cytoplasm)
   Genes: HMPREF1162_RS05395 or HMPREF1162_RS08695 or HMPREF1162_RS03800
   MetaNetX MNXR100360

17. Hydrolysis of Glycyl-L-tyrosine, EC 3.4.11.23
   Glycyl-L-tyrosine + Water <-> Glycine + L-tyrosine  (cytoplasm)
   Genes: HMPREF1162_RS08695 or HMPREF1162_RS05395 or HMPREF1162_RS03800
   MetaNetX MNXR29607

18. Gly-Cys aminopeptidase
   Gly-Cys + Water -> L-cysteine + Glycine  (cytoplasm)
   Genes: HMPREF1162_RS05395 or HMPREF1162_RS08695 or HMPREF1162_RS03800
   MetaNetX MNXR29604